# Cell cycle organisation > organelle division > plastid division > peptidoglycan system > UDP-N-acetylmuramic acid pentapeptide formation > enzyme MurC

Organism: Carpinus fangiana
Source: MapMan bin assignment (PLAZA 5.0)

Genes assigned to this bin (1):
- Cfa016285

Identifier: 13.6.1.8.2.1
Parent bin: Cell cycle organisation > organelle division > plastid division > peptidoglycan system > UDP-N-acetylmuramic acid pentapeptide formation
